One subsystem of EMBL GEMs Rhizobium etli CFN 42, a genome-scale metabolic model of Rhizobium etli CFN 42: 11 reactions and 22 genes.
The model file names no subsystems; reactions are grouped by the subsystem or pathway that their identifiers have in BiGG, VMH, KEGG or MetaCyc, so a group may be only a fragment of its pathway.

reaction | equation | compartment | EC | gene rule | PMID
Alanyl aminopeptidase (cys-gly) | Cys-Gly + H2O → L-Cysteine + Glycine | cytosol | 3.4.13.18 | WP_011423606.1 or WP_011424637.1 or WP_011424789.1 | -
Cysteine Desulfhydrase | L-Cysteine + H2O → Hydrogen sulfide + Ammonium + Pyruvate | cytosol | 4.4.1.8 | WP_011425181.1 or WP_011428331.1 or WP_011428766.1 | -
Cysteine synthase | O-Acetyl-L-serine + Hydrogen sulfide → Acetate + L-Cysteine + H+ | cytosol | 2.5.1.65 | WP_011423709.1 or WP_011424904.1 or WP_011425067.1 | -
Sulfate adenyltransferase | ATP + GTP + H2O + Sulfate → Adenosine 5'-phosphosulfate + GDP + Phosphate + Diphosphate | cytosol | 2.7.7.4 | WP_011424970.1 or (WP_011424471.1 and WP_011424472.1) | -
Adenylyl-sulfate kinase | Adenosine 5'-phosphosulfate + ATP → ADP + H+ + 3'-Phosphoadenylyl sulfate | cytosol | 2.7.1.25 | WP_011426467.1 | -
Phosphoadenylyl-sulfate reductase (thioredoxin) | 3'-Phosphoadenylyl sulfate + Reduced thioredoxin → 2 H+ + Adenosine 3',5'-bisphosphate + Sulfite + Oxidized thioredoxin | cytosol | 1.8.4.8 | WP_004672616.1 | -
3',5'-bisphosphate nucleotidase | H2O + Adenosine 3',5'-bisphosphate → AMP + Phosphate | cytosol | 3.1.3.7 | WP_011424191.1 or WP_011425117.1 or WP_011426560.1 | -
Sulfite reductase  NADPH2 | 5 H+ + 3 Nicotinamide adenine dinucleotide phosphate - reduced + Sulfite → 3 H2O + Hydrogen sulfide + 3 Nicotinamide adenine dinucleotide phosphate | cytosol | 1.8.1.2 | - | -
Phosphoadenylyl-sulfate reductase (glutaredoxin) | Glutaredoxin (reduced) + 3'-Phosphoadenylyl sulfate → Glutaredoxin (oxidized) + 2 H+ + Adenosine 3',5'-bisphosphate + Sulfite | cytosol | 1.8.4.8 | WP_011425564.1 | -
Serine O-acetyltransferase | Acetyl-CoA + L-Serine ⇌ O-Acetyl-L-serine + Coenzyme A | cytosol | 2.3.1.30 | WP_004675587.1 or WP_004675925.1 or WP_011426840.1 | -
O-acetyl-L-serine sulfhydrylase | O-Acetyl-L-serine + Thiosulfate → Acetate + S-Sulfo-L-cysteine | cytosol | 2.5.1.47 | WP_004672587.1 | -

Genes: WP_011426467.1, WP_011423606.1, WP_011424637.1, WP_011424789.1, WP_011424191.1, WP_011425117.1, WP_011426560.1, WP_011425181.1, WP_011428331.1, WP_011428766.1, WP_011423709.1, WP_011424904.1, WP_011425067.1, WP_004672616.1, WP_011425564.1, WP_011424970.1, WP_011424471.1, WP_011424472.1, WP_004675587.1, WP_004675925.1, WP_011426840.1, WP_004672587.1

Subsystem: Cysteine Metabolism